DNA replication - Thermodesulfobacterium sp. TA1
KEGG pathway thet03030
Organism: Thermodesulfobacterium sp. TA1 (Prokaryotes > Bacteria > Thermodesulfobacteriota > Thermodesulfobacterium)
Genes are placed on KEGG's reference pathway by orthology. The organism may not use every step.
Class: Genetic Information Processing > Replication and repair

A complex network of interacting proteins and enzymes is required for DNA replication. Generally, DNA replication follows a multistep enzymatic pathway. At the DNA replication fork, a DNA helicase (DnaB or MCM complex) precedes the DNA synthetic machinery and unwinds the duplex parental DNA in cooperation with the SSB or RPA. On the leading strand, replication occurs continuously in a 5 to 3 direction, whereas on the lagging strand, DNA replication occurs discontinuously by synthesis and joining of short Okazaki fragments. In prokaryotes, the leading strand replication apparatus consists of a DNA polymerase (pol III core), a sliding clamp (beta), and a clamp loader (gamma delta complex). The DNA primase (DnaG) is needed to form RNA primers. Normally, during replication of the lagging-strand DNA template, an RNA primer is removed either by an RNase H or by the 5 to 3 exonuclease activity of DNA pol I, and the DNA ligase joins the Okazaki fragments. In eukaryotes, three DNA polymerases (alpha, delta, and epsilon) have been identified. DNA primase forms a permanent complex with DNA polymerase alpha. PCNA and RFC function as a clamp and a clamp loader. FEN 1 and RNase H1 remove the RNA from the Okazaki fragments and DNA ligase I joins the DNA.

Genes:
- F1847_07535: 3'-5' exonuclease [K02342; EC 2.7.7.7]
- dnaE (F1847_08870): DNA polymerase III subunit alpha [K02337; EC 2.7.7.7]
- dnaX (F1847_06040): DNA polymerase III subunit gamma/tau [K02343; EC 2.7.7.7]
- holB (F1847_00065): DNA polymerase III subunit delta' [K02341; EC 2.7.7.7]
- F1847_04795: hypothetical protein [K02340; EC 2.7.7.7]
- dnaN (F1847_05170): DNA polymerase III subunit beta [K02338; EC 2.7.7.7]
- dnaB (F1847_07455): replicative DNA helicase [K02314; EC 5.6.2.3]
- dnaG (F1847_03260): DNA primase [K02316; EC 2.7.7.101]
- F1847_00195: single-stranded DNA-binding protein [K03111]
- rnhA (F1847_04680): ribonuclease HI [K03469; EC 3.1.26.4]
- F1847_05990: ribonuclease HII [K03470; EC 3.1.26.4]
- polA (F1847_01775): DNA polymerase I [K02335; EC 2.7.7.7]
- ligA (F1847_05535): NAD-dependent DNA ligase LigA [K01972; EC 6.5.1.2]
